1,3-β-D-glucan biosynthesis

Organism: Lactuca sativa
Source: LettuceCyc enzyme list, placed on PMN pathways by enzyme name (computationally predicted pathway/genome database)

Steps:
1. UDP-α-D-glucose + a 1,3-β-D-glucan => a 1,3-β-D-glucan + UDP (EC 2.4.1.34; 13-BETA-GLUCAN-SYNTHASE-RXN)
   enzyme: callose synthase, encoded by LSAT_1_V5_GN_2_101300, LSAT_1_V5_GN_2_119601, LSAT_1_V5_GN_2_64540, LSAT_1_V5_GN_2_64560, LSAT_1_V5_GN_2_76400, LSAT_1_V5_GN_2_64981, LSAT_1_V5_GN_5_126020, LSAT_1_V5_GN_4_27061, LSAT_1_V5_GN_5_29040, LSAT_1_V5_GN_5_144680, LSAT_1_V5_GN_5_90041, LSAT_1_V5_GN_5_75420, LSAT_1_V5_GN_6_900, LSAT_1_V5_GN_7_35921, LSAT_1_V5_GN_7_39241, LSAT_1_V5_GN_7_50380, LSAT_1_V5_GN_7_115200, LSAT_1_V5_GN_3_35101, LSAT_1_V5_GN_6_39820, LSAT_1_V5_GN_7_6700, LSAT_1_V5_GN_7_21320, LSAT_1_V5_GN_7_61201, LSAT_1_V5_GN_7_87000, LSAT_1_V5_GN_3_37581, LSAT_1_V5_GN_3_105340, LSAT_1_V5_GN_1_87300, LSAT_1_V5_GN_3_34881, LSAT_1_V5_GN_3_100320, LSAT_1_V5_GN_3_105360, LSAT_1_V5_GN_3_37300, LSAT_1_V5_GN_3_35021, LSAT_1_V5_GN_3_37800, LSAT_1_V5_GN_1_86661, LSAT_1_V5_GN_3_50661, LSAT_1_V5_GN_3_34861, LSAT_1_V5_GN_3_37501, LSAT_1_V5_GN_3_113161, LSAT_1_V5_GN_1_102721, LSAT_1_V5_GN_3_94841, LSAT_1_V5_GN_1_68521, LSAT_1_V5_GN_1_86860, LSAT_1_V5_GN_8_116700, LSAT_1_V5_GN_8_135100, LSAT_1_V5_GN_4_79080

Genes (44): LSAT_1_V5_GN_2_101300, LSAT_1_V5_GN_2_119601, LSAT_1_V5_GN_2_64540, LSAT_1_V5_GN_2_64560, LSAT_1_V5_GN_2_76400, LSAT_1_V5_GN_2_64981, LSAT_1_V5_GN_5_126020, LSAT_1_V5_GN_4_27061, LSAT_1_V5_GN_5_29040, LSAT_1_V5_GN_5_144680, LSAT_1_V5_GN_5_90041, LSAT_1_V5_GN_5_75420, LSAT_1_V5_GN_6_900, LSAT_1_V5_GN_7_35921, LSAT_1_V5_GN_7_39241, LSAT_1_V5_GN_7_50380, LSAT_1_V5_GN_7_115200, LSAT_1_V5_GN_3_35101, LSAT_1_V5_GN_6_39820, LSAT_1_V5_GN_7_6700, LSAT_1_V5_GN_7_21320, LSAT_1_V5_GN_7_61201, LSAT_1_V5_GN_7_87000, LSAT_1_V5_GN_3_37581, LSAT_1_V5_GN_3_105340, LSAT_1_V5_GN_1_87300, LSAT_1_V5_GN_3_34881, LSAT_1_V5_GN_3_100320, LSAT_1_V5_GN_3_105360, LSAT_1_V5_GN_3_37300, LSAT_1_V5_GN_3_35021, LSAT_1_V5_GN_3_37800, LSAT_1_V5_GN_1_86661, LSAT_1_V5_GN_3_50661, LSAT_1_V5_GN_3_34861, LSAT_1_V5_GN_3_37501, LSAT_1_V5_GN_3_113161, LSAT_1_V5_GN_1_102721, LSAT_1_V5_GN_3_94841, LSAT_1_V5_GN_1_68521, LSAT_1_V5_GN_1_86860, LSAT_1_V5_GN_8_116700, LSAT_1_V5_GN_8_135100, LSAT_1_V5_GN_4_79080

Identifier: PWY-6773
Synonyms: callose biosynthesis
Pathway class: Polysaccharide Biosynthesis
Evidence in the reference record: computational

Summary (from the reference record of this pathway):
Cell walls of higher plants contain callose, which is a linear homopolysaccharide made up a 1,3-β-D-glucan with β-1,6 branches. Callose plays an important role in many processes associated with plant development and in response to environmental stimuli in the form of abiotic and biotic stresses. Callose is also a transitory component of cell plate involved in the formation of new walls during cell division. It is a structural component of plasmodesmatal canals, and is also found in developing cell walls of fibre cells and cotton seed hairs [PMID 19410266]. The source for the sugar units for callose biosynthesis is UDP-D-glucose, and the main enzyme in callose biosynthesis is callose synthase. The molecular mechanism underlying callose biosynthesis is still poorly understood. Molecular studies have revealed a set of genes in Arabidopsis genome that catalyze and degrade callose [PMID 19286936]. 12 glucan synthase like (GSL) genes appear to be involved in male gametogenesis in Arabidopsis [PMID 18315544]. Two genes, GSL1 and GSL5, are also known to play a role in pollen development and fertility [PMID 16021399]. Callose is degraded by β-1,3-glucanases [PMID 11785931]. See [PMID 19816126] for a review.
